MapMan bin: Protein modification > glycosylation > O-linked glycosylation > hydroxyproline O-linked glycosylation > hydroxyproline-O-galactosyltransferase (HPGT)
Species: Physcomitrium patens
Database: MapMan bin assignment (PLAZA 5.0)
Identifier: 18.1.2.1.2
Parent bin: Protein modification > glycosylation > O-linked glycosylation > hydroxyproline O-linked glycosylation

Genes assigned to this bin (2):
- LOC112273669 (hydroxyproline O-galactosyltransferase HPGT1)
- LOC112276872 (hydroxyproline O-galactosyltransferase HPGT1)
